MapMan bin: Amino acid metabolism > biosynthesis > serine family > non-photorespiratory serine
Species: Lolium perenne
Database: MapMan bin assignment (PLAZA 5.0)
Identifier: 4.1.4.1
Parent bin: Amino acid metabolism > biosynthesis > serine family
Child terms with annotated genes: Amino acid metabolism > biosynthesis > serine family > non-photorespiratory serine > phosphoglycerate dehydrogenase (2); Amino acid metabolism > biosynthesis > serine family > non-photorespiratory serine > phosphoserine aminotransferase (1); Amino acid metabolism > biosynthesis > serine family > non-photorespiratory serine > phosphoserine phosphatase (1)

Amino acid metabolism > biosynthesis > serine family > non-photorespiratory serine > phosphoglycerate dehydrogenase (2):
V3.Lp_chr7_0.1G5322, V3.Lp_chr7_0.1G11754

Amino acid metabolism > biosynthesis > serine family > non-photorespiratory serine > phosphoserine aminotransferase (1):
V3.Lp_chr4_0G26058

Amino acid metabolism > biosynthesis > serine family > non-photorespiratory serine > phosphoserine phosphatase (1):
- V3.Lp_chr4_0G15400
